One subsystem of EMBL GEMs Streptomyces canus DSM 40275, a genome-scale metabolic model of Streptomyces canus DSM 40275: 17 reactions and 3 genes.
The model file names no subsystems; reactions are grouped by the subsystem or pathway that their identifiers have in BiGG, VMH, KEGG or MetaCyc, so a group may be only a fragment of its pathway.

reaction | equation | compartment | EC | gene rule | PMID
Ketogluconate transport via diffusion  extracellular to periplasm | 2-Dehydro-D-gluconate [extracellular space] <-> 2-Dehydro-D-gluconate [periplasm] | several | - | - | -
4-hydroxybenzaldehyde transport via diffusion (extracellular to periplasm) | 4-Hydroxybenzaldehyde [extracellular space] <-> 4-Hydroxybenzaldehyde [periplasm] | several | - | WP_059204655.1 | -
4-Hydroxybenzoate transport (extracellular) | 4-Hydroxybenzoate [extracellular space] <-> 4-Hydroxybenzoate [periplasm] | several | - | WP_059204655.1 | -
Adenosine transport via diffusion (extracellular to periplasm) | Adenosine [extracellular space] <-> Adenosine [periplasm] | several | - | - | -
Arsenate transporter (extracellular to periplasm) | Arsenate [extracellular space] <-> Arsenate [periplasm] | several | - | WP_059204655.1 | -
Benzoate transport via diffusion (extracellular to periplasm) | Benzoate [extracellular space] <-> Benzoate [periplasm] | several | - | WP_059204655.1 | -
Deoxycytidine transport via diffusion (extracellular to periplasm) | Deoxycytidine [extracellular space] <-> Deoxycytidine [periplasm] | several | - | - | -
Guanine transport via diffusion (extracellular to periplasm) | Guanine [extracellular space] <-> Guanine [periplasm] | several | - | WP_059204655.1 | -
4-hydroxyphenylacetate transport via diffusion (extracellular to periplasm) | 4-Hydroxyphenylacetate [extracellular space] <-> 4-Hydroxyphenylacetate [periplasm] | several | - | WP_062043581.1 or WP_062049716.1 | -
Inosine transport via diffusion (extracellular to periplasm) | Inosine [extracellular space] <-> Inosine [periplasm] | several | - | - | -
L-cysteate transport via ABC system  (extracellular to periplasm) | L-Cysteate [extracellular space] <-> L-Cysteate [periplasm] | several | - | WP_059204655.1 | -
Oxalate:Formate antiporter (extracellular to periplasm) | Oxalate [extracellular space] <-> Oxalate [periplasm] | several | - | WP_059204655.1 | -
Protoheme transport irreversible out via diffusion (periplasm to extracellular) | Protoheme [periplasm] -> Protoheme [extracellular space] | several | - | - | -
P Xylt1 | P-methyltoluene [extracellular space] <-> P-methyltoluene [periplasm] | several | - | - | -
Toluene  outer membrane porin transport | Toluene [extracellular space] <-> Toluene [periplasm] | several | - | WP_059204655.1 | -
Uridine transport via diffusion (extracellular to periplasm) | Uridine [extracellular space] <-> Uridine [periplasm] | several | - | - | -
Vanillin transport via diffusion  extracellular to periplasm | Vanillin [extracellular space] <-> Vanillin [periplasm] | several | - | - | -

Genes: WP_059204655.1, WP_062043581.1, WP_062049716.1

Subsystem: Transport, Outer Membrane